Organism: Actibacterium lipolyticum. Proteins placed by automatic annotation (unreviewed entries).

Sub-pathway: pyridoxal 5'-phosphate from pyridoxine 5'-phosphate
Step 1 of 1: pyridoxal 5'-phosphate synthase (EC 1.4.3.5). Genes: pdxH (COL8621_02004, A0A238KIB3)
  pyridoxine 5'-phosphate + O2 = pyridoxal 5'-phosphate + H2O2 [RHEA:15149]
  pyridoxamine 5'-phosphate + O2 + H2O = pyridoxal 5'-phosphate + H2O2 + NH4(+) [RHEA:15817]

Pathway: pyridoxal 5'-phosphate salvage (cofactor metabolism) in Actibacterium lipolyticum.
